Redox homeostasis > chloroplast redox homeostasis > ferredoxin-dependent thioredoxin reductase (FTR) complex > alpha subunit
Galdieria sulphuraria, MapMan bin assignment (Mercator4 X4, Ensembl Plants 39)

Identifier: 10.5.1.1
Parent bin: Redox homeostasis > chloroplast redox homeostasis > ferredoxin-dependent thioredoxin reductase (FTR) complex

Genes assigned to this bin (1):
- Gasu_40880 (mitochondrial protein translocase, MPT family)
